One subsystem of Haecon_GEMv0.1 (haecon-GEM), a genome-scale metabolic model of Haemonchus contortus: 60 reactions and 33 genes.

- CO2 + H2O <=> H+ + HCO3- in the cytosol. carbonate hydro-lyase (carbon-dioxide-forming) (EC 4.2.1.1), encoded by V3C99_017324.
- H2O2 + methanol => formaldehyde + 2 H2O in the cytosol. methanol:hydrogen-peroxide oxidoreductase (EC 1.11.1.6, 1.11.1.7), encoded by V3C99_007942 or V3C99_013368 or V3C99_015853. PMID 12054464.
- methanol + NAD+ => formaldehyde + H+ + NADH in the cytosol. methanol:NAD+ oxidoreductase (EC 1.1.1.244), encoded by V3C99_015227 or V3C99_016776.
- NH4+ <=> H+ + NH3 in the cytosol. MAR05127, no gene assigned.
- NH4+ <=> H+ + NH3 in the extracellular. MAR05128, no gene assigned.
- H2O + triphosphate => H+ + Pi + PPi in the cytosol. Triphosphate phosphohydrolase (EC 3.6.1.25), no gene assigned. PMID 11278456.
- H2O + PPi => H+ + 2 Pi in the nucleus. diphosphate phosphohydrolase, encoded by V3C99_010158 or V3C99_016899.
- H2O + triphosphate => H+ + Pi + PPi in the mitochondria. Triphosphate phosphohydrolase, no gene assigned.
- H2O2 + methanol => formaldehyde + 2 H2O in the lysosome. MAR08752 (EC 1.11.1.7, 1.11.1.8, 1.11.2.2), encoded by V3C99_007942 or V3C99_015853.
- H+ + NADP+ + 2 reduced ferredoxin <=> NADPH + 2 oxidized ferredoxin in the mitochondria. Ferredoxin:NADP+ oxidoreductase (EC 1.18.1.2), encoded by V3C99_009328.
- H+ + NADPH + ubiquinone => NADP+ + ubiquinol in the cytosol. Thioredoxin (Ubiquinone 10) Reductase (NADPH) (EC 1.8.1.9), encoded by V3C99_001116. PMID 12435734, 8577704, 8999974.
- H+ + NADH + ubiquinone => NAD+ + ubiquinol in the cytosol. Thioredoxin (Ubiquinone 10) Reductase (NADH) (EC 1.8.1.9), encoded by V3C99_001116. PMID 12435734, 8577704, 8999974.
- 2 ferrocytochrome B5 + 2 H+ + O2 + palmitoyl-CoA => 2 ferricytochrome B5 + 2 H2O + palmitoleoyl-CoA in the cytosol. Steroyl Coenzyme A, Hydrogen-Donor:Oxygen Oxidoreductase Polyunsaturated Fatty Acid Biosynthesis (EC 1.14.19.1), encoded by V3C99_007524. PMID 15907797, 17530838, 18286258.
- 2 ferrocytochrome B5 + 2 H+ + O2 + stearoyl-CoA => 2 ferricytochrome B5 + 2 H2O + oleoyl-CoA in the cytosol. Steroyl Coenzyme A, Hydrogen-Donor:Oxygen Oxidoreductase Polyunsaturated Fatty Acid Biosynthesis (EC 1.14.19.1), encoded by V3C99_007524. PMID 15907797, 17530838, 18286258.
- 3 H2O + 6-[(1S,2R)-1,2-dihydroxy-3-triphosphooxypropyl]-7,8-dihydropterin <=> dihydroneopterin + 2 H+ + 3 Pi in the extracellular. 2-Amino-4-Hydroxy-6- (Erythro-1, 2, 3-Trihydroxypropyl) Dihydropteridine Triphosphate Phosphohydrolase (Alkaline Optimum) (EC 3.1.3.1), encoded by V3C99_008215. PMID 1730777.
- H2O + NAD+ + 3,4-dihydroxymandelaldehyde <=> 2 H+ + NADH + 3,4-dihydroxymandelate in the mitochondria. 3, 4-Dihydroxymandelaldehyde:NAD+ Oxidoreductase Tyrosine Metabolism (EC 1.2.1.5), encoded by V3C99_013685 or V3C99_016653. PMID 10424772, 11958479, 3466164.
- H2O + NADP+ + 3,4-dihydroxymandelaldehyde => 2 H+ + NADPH + 3,4-dihydroxymandelate in the mitochondria. 3, 4-Dihydroxymandelaldehyde:NADP+ Oxidoreductase Tyrosine Metabolism (EC 1.2.1.5), encoded by V3C99_013685 or V3C99_016653. PMID 11790142, 12604221.
- H2O + NAD+ + 3-methoxy-4-hydroxyphenylacetaldehyde <=> 2 H+ + NADH + homovanillate in the mitochondria. 3-Methoxy-4-Hydroxyphenylacetaldehyde:NAD+ Oxidoreductase Tyrosine Metabolism (EC 1.2.1.5), encoded by V3C99_013685 or V3C99_016653. PMID 17379813, 18621017.
- H2O + NADP+ + 3-methoxy-4-hydroxyphenylacetaldehyde => 2 H+ + NADPH + homovanillate in the mitochondria. 3-Methoxy-4-Hydroxyphenylacetaldehyde:NADP+ Oxidoreductase Tyrosine Metabolism (EC 1.2.1.5), encoded by V3C99_013685 or V3C99_016653. PMID 1898068.
- H2O + NAD+ + 3-methoxy-4-hydroxyphenylglycolaldehyde <=> 2 H+ + NADH + vanillylmandelate in the mitochondria. 3-Methoxy-4-Hydroxyphenylglycolaldehyde:NAD+ Oxidoreductase Tyrosine Metabolism (EC 1.2.1.5), encoded by V3C99_013685 or V3C99_016653. PMID 17379813, 18621017.
- H2O + NADP+ + 3-methoxy-4-hydroxyphenylglycolaldehyde => 2 H+ + NADPH + vanillylmandelate in the mitochondria. 3-Methoxy-4-Hydroxyphenylglycolaldehyde:NADP+ Oxidoreductase Tyrosine Metabolism (EC 1.2.1.5), encoded by V3C99_013685 or V3C99_016653. PMID 17379813, 18621017.
- cholesterol + (2E)-hexadecenoyl-CoA => cholesterol-ester-palmn + CoA in the endoplasmic reticulum. Sterol O-Acyltransferase (EC 2.3.1.26), encoded by V3C99_004758. PMID 2760547, 7822296, 9242919.
- sn-glycerol-3-phosphate + (2E)-hexadecenoyl-CoA => 1-acylglycerol-3P-palmn + CoA in the cytosol. Glycerol-3-Phosphate 1-O-Acyltransferase (EC 2.3.1.15), encoded by V3C99_017416. PMID 12573444, 17170135, 17389595.
- H2O + GM1 => galactose + GM2 in the extracellular. D-Galactosyl-N-Acetyl-D-Galactosaminyl- (N-Acetylneuraminyl)-D- Galactosyl-D-Glucosylceramide Galactohydrolase (EC 3.2.1.23), encoded by V3C99_008085. PMID 12133002, 4475632, 5810070.
- dADP + H2O + oxidized thioredoxin => ADP + thioredoxin in the mitochondria. 2-Deoxyuridine 5-Diphosphate:Oxidized-Thioredoxin 2-Oxidoreductase (EC 1.17.4.1), encoded by (V3C99_000041 and V3C99_001910 and V3C99_014447) or (V3C99_000041 and V3C99_001910). PMID 5553404, 5671058.
- dGDP + H2O + oxidized thioredoxin => GDP + thioredoxin in the mitochondria. 2-Deoxyuridine 5-Diphosphate:Oxidized-Thioredoxin 2-Oxidoreductase (EC 1.17.4.1), encoded by (V3C99_000041 and V3C99_001910 and V3C99_014447) or (V3C99_000041 and V3C99_001910). PMID 5553404, 5671058.
- gamma-linolenoyl-CoA + 4 H+ + 2 malonyl-CoA + 2 NADPH + 2 O2 => 4 CO2 + 2 CoA + dihomo-gamma-linolenoyl-CoA + 2 H2O + 2 NADP+ in the endoplasmic reticulum. Long-Chain-Acyl Coenzyme A Dehydrogenase (EC 2.3.1.86), no gene assigned.
- H+ + H2O2 + thiocyanate <=> H2O + hypothiocyanite in the extracellular. Dihydrolipoyl Dehydrogenase (EC 1.8.1.4), encoded by V3C99_015853. PMID 11013238, 9665099.
- H+ + H2O2 + thiocyanate <=> H2O + hypothiocyanite in the lysosome. Dihydrolipoyl Dehydrogenase (EC 1.8.1.4), encoded by V3C99_007942. PMID 11013238, 9665099.
- H2O + beta-casomorphin <=> isoleucine + beta-casomorphin (1-6) in the extracellular. MAR02639, encoded by V3C99_017307. PMID 10969042, 11815627.
- H2O + neocasomorphin <=> isoleucine + neocasomorphin (1-5) in the extracellular. MAR02641 (EC 3.1.6.2), encoded by V3C99_017307. PMID 10969042, 11815627.
- H2O + apelin-13 <=> phenylalanine + apelin-(1-12) in the extracellular. MAR02643, encoded by V3C99_017307. PMID 10969042, 11384769, 11815627.
- 2 H2O + kinetensin <=> leucine + phenylalanine + kinetensin 1-7 in the extracellular. Chymase (EC 3.4.21.39), encoded by V3C99_002654. PMID 1800960.
- H2O + kinetensin <=> leucine + kinetensin 1-8 in the extracellular. Carboxypeptidase A (EC 3.4.17.1), encoded by V3C99_003985. PMID 1800960.
- H2O + neuromedin N <=> leucine + neuromedin N(1-4) in the extracellular. Carboxypeptidase A (EC 3.4.17.1), encoded by V3C99_003985. PMID 1309362.
- 3 H2O2 + 2 Cyanosulfurous Acid Anion => 6 H+ + 2 H2O + 2 sulfite + 2 Cyanate in the cytosol. Peroxidase (EC 1.11.1.7), encoded by V3C99_007942. PMID 11013238.
- 3 H2O2 + 2 Cyanosulfurous Acid Anion => 6 H+ + 2 H2O + 2 sulfite + 2 Cyanate in the extracellular. Peroxidase (EC 1.11.1.7), encoded by V3C99_015853. PMID 11013238.
- 3 H2O2 + 2 Cyanosulfurous Acid Anion => 6 H+ + 2 H2O + 2 sulfite + 2 Cyanate in the lysosome. Peroxidase (EC 1.11.1.7), encoded by V3C99_007942. PMID 11013238.
- 2 H2O + Dynorphin B <=> dynorphin A-(1-5) + Dynorphin B (10-13) + Dynorphin B (6-9) in the cytosol. Thimet Oligopeptidase (EC 3.4.24.15), no gene assigned. PMID 11284698, 8373360.
- H+ + NADH + O2 + 8-Dehydrocholesterol => H2O + NAD+ + 27Alpha-Hydroxy-8-Dehydrocholesterol in the cytosol. MAR03039, no gene assigned. PMID 11254748, 12581873.
- H2O + 5-Ht-Moduline <=> L-Leucyl-L-Serine + L-Alanyl-L-Leucine in the cytosol. MAR03126 (EC 2.5.1.18), no gene assigned. PMID 10440096.
- H2O + N-acetyl-seryl-aspartyl-lysyl-proline <=> N-acetyl-seryl-aspartate + lysyl-proline in the extracellular. Peptidyl-Dipeptidase A (EC 3.4.15.1), encoded by V3C99_017307. PMID 11244003.
- H+ + NADPH + O2 + Diazepam => formaldehyde + H2O + NADP+ + Nordazepam in the cytosol. Quinine 3-Monooxygenase (EC 1.14.13.67), no gene assigned. PMID 9586962.
- chloride + H+ + H2O2 <=> H2O + hypochlorite in the extracellular. Peroxidase (EC 1.11.1.7), encoded by V3C99_015853. PMID 10753880.
- H+ + nitrite + hypochlorite <=> H2O + nitryl-chloride in the extracellular. Peroxidase (EC 1.11.1.7), encoded by V3C99_015853. PMID 9450756.
- H+ + H2O2 + chloride <=> H2O + hypochlorite in the lysosome. Peroxidase (EC 1.11.1.7), encoded by V3C99_007942. PMID 10753880.
- H+ + hypochlorite + nitrite <=> H2O + nitryl-chloride in the lysosome. Peroxidase (EC 1.11.1.7), encoded by V3C99_007942. PMID 9450756.
- H2O + gamma-CEHC-glucuronide <=> glucuronate + H+ + gamma-carboxyethyl-hydroxychroman in the lysosome. Beta-Glucuronidase (EC 3.2.1.31), encoded by V3C99_003803. PMID 10191290.
- H2O + alpha-CEHC-glucuronide <=> glucuronate + H+ + 3-carboxy-alpha-chromanol in the lysosome. Beta-Glucuronidase (EC 3.2.1.31), encoded by V3C99_003803. PMID 10191290, 10690708, 11087858, 11818531.
- 3 DHA + 5 H+ + 5 O2- => 3 10-peroxy-docosahexaenoate + 4 H2O in the cytosol. MAR03261, no gene assigned. PMID 10694406.
- 3-(methylthio)propionic acid <=> Methanethiol + Acrylate in the cytosol. MAR03914 (EC 1.14.13.30), no gene assigned. PMID 479166.
- SAM + Band Membrane Protein (Universal, Erythrocyte --> 2.1,3,4.1) <=> H+ + SAH + Band Membrane Protein (Methylated, Universal, Erythrocyte -> 2.1,3,4.1) in the cytosol. Band Membrane Protein-Methyltransferase, no gene assigned. PMID 21749716.
- H+ + OAA => CO2 + pyruvate in the cytosol. Oxaloacetate Decarboxylase, encoded by V3C99_008245. PMID 25575590.
- de-Fuc form of PA6 (wo peptide linkage) [cytosol] <=> de-Fuc form of PA6 (wo peptide linkage) [lysosome]. Transport of De-Fuc Form of Pa6, Lysosomal, no gene assigned.
- oxidized dithiothreitol + 3-hydroxy-2-methyl-3-phytyl-2,3-dihydronaphthoquinone => dithiothreitol + 2,3-epoxy-2,3-dihydro-2-methyl-3-phytyl-1,4-naphthoquinone in the cytosol. MAR10070, no gene assigned.
- H+ + OAA => CO2 + pyruvate in the mitochondria. MAR20110, encoded by V3C99_008245. PMID 25575590.
- acetyl-CoA + glyoxalate + H2O => CoA + H+ + malate in the mitochondria. MAR20111 (EC 2.3.3.9), encoded by V3C99_016103. PMID 24334609.
- FADH2 + O2 => FAD + H2O2 in the peroxisome. MAR20014, encoded by V3C99_006169 or V3C99_007326 or V3C99_007776 or V3C99_009513 or V3C99_017320. PMID 30378035.
- ubiquinone [mitochondria] + FMNH2 [cytosol] <=> FMN [cytosol] + ubiquinol [mitochondria]. MAR20167, encoded by V3C99_003607. PMID 34428349.
- [protein]-N6-(lipoyl)lysine [cytosol] => lipoamide [mitochondria]. MAR20168, encoded by V3C99_001902. PMID 29987032.

Subsystem: Miscellaneous